Uptake reactions (Secondary metabolites) in Aspergillus oryzae
Subsystem of pAo_draft (panAsp-GEM), a genome-scale metabolic model of Aspergillus oryzae. It holds 1 reaction.

Boundary reactions, extracellular, closed by default: phenylacetaldehyde.